# Ribosome - Brachybacterium vulturis
KEGG pathway brz03010
Organism: Brachybacterium vulturis (Prokaryotes > Bacteria > Actinomycetota > Brachybacterium)
Derived from the reference map by orthology, which does not show that the pathway is active here.
Only part of this genome's gene assignments is listed here.
Class: Genetic Information Processing > Translation

[Genes]
* CFK38_00465: 23S ribosomal RNA [K01980]
* CFK38_06790: 50S ribosomal protein L1 [K02863]
* rplK (CFK38_06785): large subunit ribosomal protein L11 [K02867]
* CFK38_06965: 50S ribosomal protein L15 [K02876]
* CFK38_06900: 50S ribosomal protein L16 [K02878]
* CFK38_06950: 50S ribosomal protein L18 [K02881]
* rplU (CFK38_09760): large subunit ribosomal protein L21 [K02888]
* rpmB (CFK38_09675): large subunit ribosomal protein L28 [K02902]
* rpmF (CFK38_12920): large subunit ribosomal protein L32 [K02911]
* rpmG (CFK38_08225): large subunit ribosomal protein L33 [K02913]
* CFK38_06990: 50S ribosomal protein L36 [K02919]
* CFK38_06930: 50S ribosomal protein L5 [K02931]
* CFK38_12035: 30S ribosomal protein S1 [K02945]
* CFK38_14490: 30S ribosomal protein S16 [K02959]
* CFK38_06910: 30S ribosomal protein S17 [K02961]
* rpsR (CFK38_02900): small subunit ribosomal protein S18 [K02963]
* rpsB (CFK38_14415): small subunit ribosomal protein S2 [K02967]
* CFK38_06940: 30S ribosomal protein S8 [K02994]
